MapMan bin: Photosynthesis > photophosphorylation > photosystem II > assembly > HCF244-OHP assembly factor complex > scaffold component HCF244
Species: Oryza sativa ssp. indica
Database: MapMan bin assignment (PLAZA 5.0)
Identifier: 1.1.1.3.7.1
Parent bin: Photosynthesis > photophosphorylation > photosystem II > assembly > HCF244-OHP assembly factor complex

Genes assigned to this bin (1):
- OsR498G0816590200.01
